Organism: Candidatus Chazhemtobacterium aquaticus, genome GCF_009936135.1 (Other_Bacteria); 1 of 18 orthologous groups of one pathway present.

- IspA, Geranylgeranyl pyrophosphate synthase (COG0142; EC 2.5.1.10): MICH65_RS00250 (WP_161931438.1, 359 aa)
Not found in this genome: GlpA (COG0578), GpsA (COG0240), DAK1 (COG2376), GldA (COG0371), PksG (COG3425), HMG1 (COG1257), ERG12 (COG1577), ERG8 (COG3890), MVD1 (COG3407), Idi (COG1443), LldD (COG1304), Dxr (COG0743), IspD (COG1211), IspE (COG1947), IspF (COG0245), IspG (COG0821), IspH (COG0761)

Pathway or system: Isoprenoid biosynthesis.
